MapMan bin: Protein homeostasis > proteolysis > metallopeptidase activities > aminopeptidase activities > M18-class aspartyl aminopeptidase (DAP)
Species: Solanum lycopersicum
Database: MapMan bin assignment (MapMan store resource 539)
Identifier: 19.4.5.6.2
Parent bin: Protein homeostasis > proteolysis > metallopeptidase activities > aminopeptidase activities

Genes assigned to this bin (2):
- LOC101245310 (probable aspartyl aminopeptidase)
- LOC101265910 (probable aspartyl aminopeptidase)
